Organism: Ancylostoma duodenale. Proteins placed by automatic annotation (unreviewed entries).

Other members. Genes: ANCDUO_05304 (A0A0C2GT07)

Pathway: glycerol degradation via glycerol kinase pathway (polyol metabolism) in Ancylostoma duodenale.
